Organism: Cucumis sativus
Source: MapMan bin assignment (MapMan store resource 536)

Genes assigned to this bin (2):
- csav3_6g022720
- csav3_2g006790

MapMan bin: Lipid metabolism > glycerolipid metabolism > glycerolipid degradation > phospholipase activities > phospholipase D activities > phospholipase D (PLD-zeta)
Identifier: 5.2.10.2.4.5
Parent bin: Lipid metabolism > glycerolipid metabolism > glycerolipid degradation > phospholipase activities > phospholipase D activities
